Organism: Clavibacter phaseoli. Proteins placed by automatic annotation (unreviewed entries).

Sub-pathway: 1-deoxy-D-xylulose 5-phosphate from D-glyceraldehyde 3-phosphate and pyruvate
Step 1 of 1: 1-deoxy-D-xylulose-5-phosphate synthase (EC 2.2.1.7). Genes: dxs (ITJ42_00365, A0A8I0SFW1)
  D-glyceraldehyde 3-phosphate + pyruvate + H(+) = 1-deoxy-D-xylulose 5-phosphate + CO2 [RHEA:12605]

Pathway: 1-deoxy-D-xylulose 5-phosphate biosynthesis (metabolic intermediate biosynthesis) in Clavibacter phaseoli.
